MapMan bin: Cellular respiration > oxidative phosphorylation > NADH dehydrogenase complex > non-core modules > alpha subcomplex > component NDUFA5
Species: Lotus japonicus
Database: MapMan bin assignment (PLAZA 5.0)
Identifier: 2.4.1.4.1.4
Parent bin: Cellular respiration > oxidative phosphorylation > NADH dehydrogenase complex > non-core modules > alpha subcomplex

Genes assigned to this bin (1):
- Lj2g0001989
